Regulon: Dusal.0010s00015 targets
Species: Dunaliella salina
Database: PlantRegMap
Method: promoter scan with the factor's binding motif, no further support

Genes with the motif in their promoter (90):
Dusal.0001s00054, Dusal.0003s00039, Dusal.0003s00064, Dusal.0004s00036, Dusal.0005s00015, Dusal.0011s00001, Dusal.0019s00032, Dusal.0030s00039, Dusal.0031s00033, Dusal.0034s00003, Dusal.0043s00013, Dusal.0064s00018, Dusal.0064s00019, Dusal.0077s00021, Dusal.0082s00006, Dusal.0085s00007, Dusal.0086s00011, Dusal.0103s00022, Dusal.0110s00018, Dusal.0111s00009, Dusal.0123s00010, Dusal.0129s00020, Dusal.0131s00030, Dusal.0154s00002, Dusal.0154s00003,
Dusal.0157s00022, Dusal.0162s00021, Dusal.0163s00007, Dusal.0163s00008, Dusal.0166s00014, Dusal.0168s00009, Dusal.0178s00016, Dusal.0188s00022, Dusal.0190s00023, Dusal.0202s00004, Dusal.0203s00022, Dusal.0208s00005, Dusal.0220s00017, Dusal.0227s00008, Dusal.0228s00012, Dusal.0242s00001, Dusal.0242s00003, Dusal.0258s00010, Dusal.0263s00008, Dusal.0291s00005, Dusal.0315s00001, Dusal.0316s00009, Dusal.0330s00006, Dusal.0347s00014, Dusal.0352s00004,
Dusal.0357s00008, Dusal.0366s00003, Dusal.0368s00014, Dusal.0373s00007, Dusal.0380s00014, Dusal.0383s00017, Dusal.0383s00018, Dusal.0396s00002, Dusal.0398s00016, Dusal.0407s00015, Dusal.0433s00011, Dusal.0433s00012, Dusal.0522s00003, Dusal.0522s00009, Dusal.0531s00002, Dusal.0555s00001, Dusal.0573s00002, Dusal.0596s00008, Dusal.0599s00007, Dusal.0639s00007, Dusal.0652s00004, Dusal.0657s00002, Dusal.0667s00005, Dusal.0672s00003, Dusal.0672s00004,
Dusal.0672s00011, Dusal.0688s00001, Dusal.0693s00005, Dusal.0693s00006, Dusal.0764s00002, Dusal.0764s00003, Dusal.0771s00008, Dusal.0969s00003, Dusal.1168s00001, Dusal.1210s00004, Dusal.1290s00001, Dusal.1408s00001, Dusal.1475s00003, Dusal.1784s00001, Dusal.4571s00001
